Pathway: Amino sugar and nucleotide sugar metabolism - Sphingopyxis terrae subsp. terrae
KEGG pathway ster00520
Organism: Sphingopyxis terrae subsp. terrae (Prokaryotes > Bacteria > Alphaproteobacteria > Sphingopyxis)
Genes are placed on KEGG's reference pathway by orthology. The organism may not use every step.
Class: Metabolism > Glycan biosynthesis and metabolism

[UDP-MurNAc biosynthesis, Fru-6P => UDP-MurNAc (module M00995, complete in this genome)]
1. D-Fructose 6-phosphate => D-Glucosamine 6-phosphate. L-Glutamine + D-Fructose 6-phosphate <=> L-Glutamate + D-Glucosamine 6-phosphate (R00768, EC 2.6.1.16). Catalysed by glutamine---fructose-6-phosphate transaminase (isomerizing): AOA14_17175.
2. D-Glucosamine 6-phosphate <=> alpha-D-Glucosamine 1-phosphate. alpha-D-Glucosamine 1-phosphate <=> D-Glucosamine 6-phosphate (R02060, EC 5.4.2.10). Catalysed by phosphoglucosamine mutase: AOA14_14610.
3. alpha-D-Glucosamine 1-phosphate => N-Acetyl-alpha-D-glucosamine 1-phosphate. Acetyl-CoA + alpha-D-Glucosamine 1-phosphate <=> CoA + N-Acetyl-alpha-D-glucosamine 1-phosphate (R05332, EC 2.3.1.157). Catalysed by bifunctional UDP-N-acetylglucosamine pyrophosphorylase / glucosamine-1-phosphate N-acetyltransferase: glmU (AOA14_17195).
4. N-Acetyl-alpha-D-glucosamine 1-phosphate => UDP-N-acetyl-alpha-D-glucosamine. UTP + N-Acetyl-alpha-D-glucosamine 1-phosphate <=> Diphosphate + UDP-N-acetyl-alpha-D-glucosamine (R00416, EC 2.7.7.23). Catalysed by bifunctional UDP-N-acetylglucosamine pyrophosphorylase / glucosamine-1-phosphate N-acetyltransferase: glmU.
5. UDP-N-acetyl-alpha-D-glucosamine => UDP-N-acetyl-3-(1-carboxyvinyl)-D-glucosamine. Phosphoenolpyruvate + UDP-N-acetyl-alpha-D-glucosamine <=> UDP-N-acetyl-3-(1-carboxyvinyl)-D-glucosamine + Orthophosphate (R00660, EC 2.5.1.7). Catalysed by UDP-N-acetylglucosamine 1-carboxyvinyltransferase: AOA14_12280.
6. UDP-N-acetyl-3-(1-carboxyvinyl)-D-glucosamine => UDP-N-acetylmuramate. UDP-N-acetylmuramate + NAD+ <=> UDP-N-acetyl-3-(1-carboxyvinyl)-D-glucosamine + NADH + H+ (R03191, EC 1.3.1.98). Catalysed by UDP-N-acetylmuramate dehydrogenase: AOA14_01920. Alternatively: UDP-N-acetylmuramate + NADP+ <=> UDP-N-acetyl-3-(1-carboxyvinyl)-D-glucosamine + NADPH + H+ (R03192, EC 1.3.1.98). Catalysed by UDP-N-acetylmuramate dehydrogenase: AOA14_01920.

[GDP-Man biosynthesis, Fru-6P => GDP-Man (module M01000, complete in this genome)]
1. D-Fructose 6-phosphate <=> D-Mannose 6-phosphate. D-Mannose 6-phosphate <=> D-Fructose 6-phosphate (R00772, EC 5.3.1.8). Catalysed by mannose-6-phosphate isomerase: AOA14_13480, AOA14_16075.
2. D-Mannose 6-phosphate <=> D-Mannose 1-phosphate (R01818, EC 5.4.2.8). Catalysed by phosphomannomutase: AOA14_07015.
3. D-Mannose 1-phosphate <=> GDP-mannose. GTP + D-Mannose 1-phosphate <=> Diphosphate + GDP-mannose (R00885, EC 2.7.7.13). Catalysed by mannose-1-phosphate guanylyltransferase: AOA14_14520.

[UDP-GlcA/GalA biosynthesis, UDP-Glc => UDP-GlcA => UDP-GalA (module M00999, complete in this genome)]
1. UDP-glucose => UDP-glucuronate. UDP-glucose + H2O + 2 NAD+ <=> UDP-glucuronate + 2 NADH + 2 H+ (R00286, EC 1.1.1.22). Catalysed by UDPglucose 6-dehydrogenase: AOA14_13625.
2. UDP-glucuronate <=> UDP-D-galacturonate (R01385, EC 5.1.3.6). Catalysed by UDP-glucuronate 4-epimerase: AOA14_13520.

[UDP-Glc biosynthesis, Glc => UDP-Glc (module M00549, partly present)]
1. alpha-D-Glucose => alpha-D-Glucose 6-phosphate. ATP + alpha-D-Glucose <=> ADP + alpha-D-Glucose 6-phosphate (R01786, EC 2.7.1.2). Catalysed by glucokinase: AOA14_13825.
2. alpha-D-Glucose 6-phosphate <=> D-Glucose 1-phosphate. Reaction R00959. No gene is listed for this step.
3. D-Glucose 1-phosphate <=> UDP-glucose. UTP + D-Glucose 1-phosphate <=> Diphosphate + UDP-glucose (R00289, EC 2.7.7.9). Catalysed by UTP--glucose-1-phosphate uridylyltransferase: AOA14_10090.

[UDP-MurNAc biosynthesis, anhMurNAc => UDP-MurNAc (module M00996, partly present)]
1. 1,6-Anhydro-N-acetyl-beta-muramate => N-Acetylmuramic acid 6-phosphate. Reaction R12755. No gene is listed for this step.
2. N-Acetylmuramic acid 6-phosphate => N-Acetylmuramate. Reaction R11785. No gene is listed for this step.
3. N-Acetylmuramate => N-Acetylmuramic acid alpha-1-phosphate. N-Acetylmuramate + ATP <=> N-Acetylmuramic acid alpha-1-phosphate + ADP (R11024, EC 2.7.1.221). Catalysed by N-acetylmuramate 1-kinase: AOA14_02655.
4. N-Acetylmuramic acid alpha-1-phosphate => UDP-N-acetylmuramate. N-Acetylmuramic acid alpha-1-phosphate + UTP <=> UDP-N-acetylmuramate + Diphosphate (R11025, EC 2.7.7.99). Catalysed by N-acetyl-alpha-D-muramate 1-phosphate uridylyltransferase: AOA14_02650.

[Further reactions]
* UDP-N-acetyl-alpha-D-glucosamine <=> UDP-N-acetyl-D-mannosamine (R00420, EC 5.1.3.14). Catalysed by UDP-N-acetylglucosamine 2-epimerase (non-hydrolysing): AOA14_13490.
* N-Acetyl-D-glucosamine => N-Acetyl-alpha-D-glucosamine 1-phosphate. N-Acetyl-D-glucosamine + ATP <=> N-Acetyl-alpha-D-glucosamine 1-phosphate + ADP (R08968, EC 2.7.1.162, 2.7.1.-). Catalysed by N-acetylmuramate 1-kinase: AOA14_02655.
* Chitobiose => N-Acetyl-D-glucosamine. Chitobiose + H2O <=> 2 N-Acetyl-D-glucosamine (R00022, EC 3.2.1.52). Catalysed by beta-N-acetylhexosaminidase: AOA14_17770.
* alpha-D-Glucose 6-phosphate <=> beta-D-Fructose 6-phosphate (R02740, EC 5.3.1.9). Catalysed by glucose-6-phosphate isomerase: AOA14_16590.
* alpha-D-Glucose 6-phosphate <=> D-Fructose 6-phosphate (R13199, EC 5.3.1.9). Catalysed by glucose-6-phosphate isomerase: AOA14_16590.
* 1,4-beta-D-Xylan => D-Xylose. D-Xylose + 1,4-beta-D-Xylan <=> 1,4-beta-D-Xylan + H2O (R01433, EC 3.2.1.37). Catalysed by xylan 1,4-beta-xylosidase: AOA14_10815.
* D-Mannose => D-Mannose 6-phosphate. Protein N(pi)-phospho-L-histidine + D-Mannose <=> Protein histidine + D-Mannose 6-phosphate (R02630, EC 2.7.1.191). Catalysed by mannose PTS system EIIA component: AOA14_02455.
* D-Fructose => D-Fructose 6-phosphate. ATP + D-Fructose <=> ADP + D-Fructose 6-phosphate (R00760, EC 2.7.1.4). Catalysed by fructokinase: AOA14_16080.

[Modules complete in this genome]
* UDP-GlcNAc biosynthesis, prokaryotes, Fru-6P => UDP-GlcNAc (M00909)
* UDP-MurNAc biosynthesis, Fru-6P => UDP-MurNAc (M00995)
* UDP-GlcA/GalA biosynthesis, UDP-Glc => UDP-GlcA => UDP-GalA (M00999)
* GDP-Man biosynthesis, Fru-6P => GDP-Man (M01000)
